One subsystem of Gut microbiome atlas model msp_0880, a genome-scale metabolic model of unclassified Muribaculaceae (metagenomic species pangenome msp_0880): 57 reactions.
The model file names no subsystems; reactions are grouped by the subsystem or pathway that their identifiers have in BiGG, VMH, KEGG or MetaCyc, so a group may be only a fragment of its pathway.

reaction | equation | compartment | EC | gene rule | PMID
ATP pyrophosphate-lyase (cyclizing) | ATP => PPi + cAMP | cytosol | 4.6.1.1 | - | -
ATP:AMP phosphotransferase | ATP + AMP <=> 2 ADP | cytosol | 2.7.4.3 | - | -
Adenosine 5'-monophosphate phosphohydrolase | H2O + AMP => Phosphate + H+ + Adenosine | cytosol | 3.1.3.5, 3.1.3.5 | - | -
ATP:adenosine 5'-phosphotransferase | ATP + Adenosine => ADP + AMP | cytosol | 2.7.1.20, 2.7.1.74 | - | -
Adenosine:orthophosphate ribosyltransferase | Phosphate + H+ + Adenosine <=> Adenine + Ribose 1-phosphate | cytosol | 2.4.2.1 | - | -
AMP:pyrophosphate phosphoribosyltransferase | PRPP + Adenine => PPi + AMP | cytosol | 2.4.2.7, 2.4.2.8 | - | -
Deoxyadenosine:orthophosphate ribosyltransferase | Phosphate + H+ + Deoxyadenosine <=> Adenine + deoxyribose-1-phosphate | cytosol | 2.4.2.1, 2.4.2.4 | - | -
Deoxyguanosine:orthophosphate ribosyltransferase | Phosphate + H+ + Deoxyguanosine <=> Guanine + deoxyribose-1-phosphate | cytosol | 2.4.2.1, 2.4.2.4 | - | -
GMP:pyrophosphate phosphoribosyltransferase | PRPP + Guanine => PPi + GMP | cytosol | 2.4.2.7, 2.4.2.8, 2.4.2.22 | - | -
ATP:(d)GMP phosphotransferase | ATP + GMP <=> ADP + GDP | cytosol | 2.7.4.8 | - | -
Guanosine 5'-monophosphate phosphohydrolase | H2O + GMP => Phosphate + H+ + Guanosine | cytosol | 3.1.3.5, 3.1.3.5 | - | -
guanosine:orthophosphate ribosyltransferase | Phosphate + H+ + Guanosine <=> Guanine + Ribose 1-phosphate | cytosol | 2.4.2.1, 2.4.2.15 | - | -
Guanine aminohydrolase | H2O + H+ + Guanine => NH3 + XAN | cytosol | 3.5.4.3 | - | -
XMP:pyrophosphate phosphoribosyltransferase | PRPP + XAN => PPi + XMP | cytosol | 2.4.2.22, 2.4.2.8 | - | -
IMP:NAD+ oxidoreductase | H2O + NAD + IMP <=> NADH + H+ + XMP | cytosol | 1.1.1.205 | - | -
Xanthosine-5'-phosphate:ammonia ligase (AMP-forming) | ATP + NH3 + XMP <=> PPi + AMP + H+ + GMP | cytosol | 6.3.4.1, 6.3.5.2 | - | -
Xanthosine-5'-phosphate:L-glutamine amido-ligase (AMP-forming) | H2O + ATP + L-Glutamine + XMP => PPi + AMP + L-Glutamate + H+ + GMP | cytosol | 6.3.5.2 | - | -
Xanthosine 5'-phosphate phosphohydrolase | H2O + XMP => Phosphate + H+ + Xanthosine | cytosol | 3.1.3.5, 3.1.3.5 | - | -
Xanthosine:orthophosphate ribosyltransferase | Phosphate + H+ + Xanthosine <=> XAN + Ribose 1-phosphate | cytosol | 2.4.2.1 | - | -
inosine:orthophosphate ribosyltransferase | Phosphate + H+ + Inosine <=> HYXN + Ribose 1-phosphate | cytosol | 2.4.2.1, 2.4.2.15 | - | -
IMP:pyrophosphate phosphoribosyltransferase | PRPP + HYXN => PPi + IMP | cytosol | 2.4.2.8 | - | -
Inosine 5'-monophosphate phosphohydrolase | H2O + IMP => Phosphate + H+ + Inosine | cytosol | 3.1.3.5, 3.1.3.5 | - | -
IMP 1,2-hydrolase (decyclizing) | H2O + IMP <=> FAICAR | cytosol | 3.5.4.10 | - | -
IMP:L-aspartate ligase (GDP-forming) | GTP + L-Aspartate + IMP <=> Phosphate + GDP + 2 H+ + Adenylosuccinate | cytosol | 6.3.4.4 | - | -
N6-(1,2-Dicarboxyethyl)AMP AMP-lyase | Adenylosuccinate <=> AMP + Fumarate | cytosol | 4.3.2.2 | - | -
1-(5'-Phosphoribosyl)-5-amino-4-(N-succinocarboxamide)-imidazole | SAICAR <=> Fumarate + AICAR | cytosol | 4.3.2.2 | - | -
10-Formyltetrahydrofolate:5'-phosphoribosyl-5-amino-4- | 10-Formyltetrahydrofolate + AICAR => Tetrahydrofolate + FAICAR | cytosol | 2.1.2.3 | - | -
Deoxyinosine:orthophosphate ribosyltransferase | Phosphate + H+ + Deoxyinosine <=> HYXN + deoxyribose-1-phosphate | cytosol | 2.4.2.1, 2.4.2.4 | - | -
ATP:nucleoside-diphosphate phosphatransferase | ATP + GDP <=> ADP + GTP | cytosol | 2.7.4.6 | - | -
ATP:nucleoside-diphosphate phosphatransferase | ATP + NDP <=> ADP + NTP | cytosol | 2.7.4.6 | - | -
Guanosine 5'-triphosphate pyrophosphohydrolase | H2O + GTP => PPi + GMP | cytosol | 3.6.1.8, 3.6.1.19 | - | -
ATP:GTP 3'-pyrophosphotransferase | ATP + GTP => AMP + Guanosine 5'-triphosphate,3'-diphosphate | cytosol | 2.7.6.5 | - | -
GTP pyrophosphate-lyase (cyclizing) | GTP => PPi + cGMP | cytosol | 4.6.1.1, 4.6.1.2 | - | -
ATP:nucleoside-diphosphate phosphatransferase | ATP + IDP <=> ADP + ITP | cytosol | 2.7.4.6 | - | -
Inosine 5'-triphosphate pyrophosphohydrolase | H2O + ITP => PPi + IMP | cytosol | 3.6.1.8, 3.6.1.19 | - | -
5-Phosphoribosylamine:pyrophosphate phosphoribosyltransferase | H2O + L-Glutamine + PRPP => PPi + L-Glutamate + 5-Phosphoribosylamine | cytosol | 2.4.2.14 | - | -
5-Phospho-D-ribosylamine:glycine ligase (ADP-forming) | ATP + Glycine + 5-Phosphoribosylamine => ADP + Phosphate + H+ + GAR | cytosol | 6.3.4.13 | - | -
10-Formyltetrahydrofolate:5'-phosphoribosylglycinamide | 10-Formyltetrahydrofolate + GAR => H+ + Tetrahydrofolate + N-Formyl-GAR | cytosol | 2.1.2.2 | - | -
5'-Phosphoribosylformylglycinamide:L-glutamine amido-ligase | H2O + ATP + L-Glutamine + N-Formyl-GAR => ADP + Phosphate + L-Glutamate + H+ + 5'-Phosphoribosylformylglycinamidine | cytosol | 6.3.5.3 | - | -
2-(Formamido)-N1-(5-phosphoribosyl)acetamidine cyclo-ligase | ATP + 5'-Phosphoribosylformylglycinamidine <=> ADP + Phosphate + H+ + AIR | cytosol | 6.3.3.1 | - | -
XTP pyrophosphohydrolase | H2O + XTP => PPi + XMP | cytosol | 3.6.1.19 | - | -
ATP:nucleoside-diphosphate phosphatransferase | ATP + dIDP <=> ADP + dITP | cytosol | 2.7.4.6 | - | -
2'-Deoxyinosine-5'-triphosphate pyrophosphohydrolase | H2O + dITP => PPi + dIMP | cytosol | 3.6.1.19 | - | -
2',3'-Cyclic AMP 3'-nucleotidohydrolase | H2O + 2',3'-Cyclic AMP => 3'-AMP | cytosol | 3.1.4.16 | - | -
3'-Adenosine monophosphate phosphohydrolase | H2O + 3'-AMP => Phosphate + H+ + Adenosine | cytosol | 3.1.3.6 | - | -
1-(5'-Phosphoribosyl)-5-amino-4-imidazolecarboxamide:pyrophosphate | PRPP + 5-Amino-4-imidazolecarboxyamide => PPi + AICAR | cytosol | 2.4.2.7 | - | -
1-(5-Phosphoribosyl)-5-amino-4-carboxyimidazole:L-aspartate ligase | ATP + L-Aspartate + 5'-Phosphoribosyl-4-carboxy-5-aminoimidazole => ADP + Phosphate + 2 H+ + SAICAR | cytosol | 6.3.2.6 | - | -
2',3'-Cyclic GMP 3'-nucleotidohydrolase | H2O + 2',3'-Cyclic GMP => Gp | cytosol | 3.1.4.16 | - | -
Guanosine 3'-phosphate phosphohydrolase | H2O + Gp => Phosphate + H+ + Guanosine | cytosol | 3.1.3.6 | - | -
5-carboxyamino-1-(5-phospho-D-ribosyl)imidazole carboxymutase | 5'-Phosphoribosyl-4-carboxy-5-aminoimidazole => H+ + 5-phosphoribosyl-5-carboxyaminoimidazole | cytosol | 5.4.99.18 | - | -
Ribonucleotide reductase: GDP | GDP + trdrd => H2O + dGDP + trdox | cytosol | 1.17.4.1 | - | -
ATP:nucleoside-diphosphate phosphatransferase | ATP + dGDP <=> ADP + dGTP | cytosol | 2.7.4.6 | - | -
2'-Deoxyguanosine 5'-triphosphate pyrophosphohydrolase | H2O + dGTP => PPi + dGMP | cytosol | 3.6.1.19 | - | -
2'-Deoxyguanosine 5'-monophosphate phosphohydrolase | H2O + dGMP => Phosphate + H+ + Deoxyguanosine | cytosol | 3.1.3.5, 3.1.3.5 | - | -
dGTP triphosphohydrolase | H+ + Deoxyguanosine + Triphosphate => H2O + dGTP | cytosol | 3.1.5.1 | - | -
ATP:(d)GMP phosphotransferase | ATP + dGMP <=> ADP + dGDP | cytosol | 2.7.4.12, 2.7.4.8 | - | -
Ribonucleotide reductase: GTP | GTP + trdrd => H2O + dGTP + trdox | cytosol | 1.17.4.2 | - | -

Subsystem: Purine metabolism